L-threonine biosynthesis in Lampropedia puyangensis

Class: Amino-acid biosynthesis. Proteins placed by automatic annotation (unreviewed entries).

Sub-pathway: L-threonine from L-aspartate
Step 1 of 5: aspartate kinase (EC 2.7.2.4). Genes: E9531_16145 (A0A4V4GQ13)
  L-aspartate + ATP = 4-phospho-L-aspartate + ADP [RHEA:23776]
Step 2 of 5: aspartate-semialdehyde dehydrogenase (EC 1.2.1.11). Genes: asd (E9531_11380, A0A4V4GQW7)
  L-aspartate 4-semialdehyde + phosphate + NADP(+) = 4-phospho-L-aspartate + NADPH + H(+) [RHEA:24284]
Step 4 of 5: homoserine kinase (EC 2.7.1.39). Genes: thrB (E9531_14190, A0A4S8EUR0)
  L-homoserine + ATP = O-phospho-L-homoserine + ADP + H(+) [RHEA:13985]

Not placed at a step:
Other members. Genes: E9531_02470 (A0A4S8FEC3)
